Pertussis - Pseudoduganella albidiflava
KEGG pathway mali05133
Organism: Pseudoduganella albidiflava (Prokaryotes > Bacteria > Betaproteobacteria > Pseudoduganella)
The steps and any description are KEGG's general ones. This genome's genes are matched to them by orthology.
Only part of this genome's gene assignments is listed here.
Class: Human Diseases > Infectious disease: bacterial

Genes:
- EYF70_30265: HlyD family type I secretion periplasmic adaptor subunit [K11003]
- EYF70_30260: peptidase domain-containing ABC transporter [K11004]
- EYF70_00710: channel protein TolC [K12340]
